# gw1.18.294.1 targets

Organism: Coccomyxa subellipsoidea C-169
Source: PlantRegMap
Method: promoter scan with the factor's binding motif, no further support

Genes with the motif in their promoter (226):
estExt_fgenesh1_pg.C_10332, estExt_fgenesh1_pg.C_120168, estExt_fgenesh1_pg.C_130189, estExt_fgenesh1_pg.C_140093, estExt_fgenesh1_pg.C_160153, estExt_fgenesh1_pg.C_190127, estExt_fgenesh1_pg.C_20153, estExt_fgenesh1_pg.C_20284, estExt_fgenesh1_pg.C_260040, estExt_fgenesh1_pg.C_40127, estExt_fgenesh1_pg.C_50342, estExt_fgenesh1_pg.C_60310, estExt_fgenesh1_pg.C_70286, estExt_fgenesh1_pg.C_80166, estExt_fgenesh1_pg.C_90003, estExt_fgenesh1_pm.C_100087, estExt_fgenesh1_pm.C_10009, estExt_fgenesh1_pm.C_110069, estExt_fgenesh1_pm.C_110118, estExt_fgenesh1_pm.C_120088, estExt_fgenesh1_pm.C_150082, estExt_fgenesh1_pm.C_160086, estExt_fgenesh1_pm.C_160095, estExt_fgenesh1_pm.C_170030, estExt_fgenesh1_pm.C_170056,
estExt_fgenesh1_pm.C_170063, estExt_fgenesh1_pm.C_20212, estExt_fgenesh1_pm.C_240030, estExt_fgenesh1_pm.C_260015, estExt_fgenesh1_pm.C_30119, estExt_fgenesh1_pm.C_30228, estExt_fgenesh1_pm.C_40037, estExt_fgenesh1_pm.C_40249, estExt_fgenesh1_pm.C_50079, estExt_fgenesh1_pm.C_50113, estExt_Genemark1.C_100129, estExt_Genemark1.C_100275, estExt_Genemark1.C_100286, estExt_Genemark1.C_10268, estExt_Genemark1.C_10433, estExt_Genemark1.C_110177, estExt_Genemark1.C_120213, estExt_Genemark1.C_120301, estExt_Genemark1.C_130187, estExt_Genemark1.C_140059, estExt_Genemark1.C_160083, estExt_Genemark1.C_160089, estExt_Genemark1.C_180166, estExt_Genemark1.C_20100, estExt_Genemark1.C_20332,
estExt_Genemark1.C_20551, estExt_Genemark1.C_220119, estExt_Genemark1.C_240007, estExt_Genemark1.C_240010, estExt_Genemark1.C_260032, estExt_Genemark1.C_30145, estExt_Genemark1.C_50269, estExt_Genemark1.C_70025, estExt_Genemark1.C_70223, estExt_Genemark1.C_80150, estExt_Genemark1.C_80205, estExt_Genemark1.C_90004, estExt_Genemark1.C_90193, estExt_Genewise1.C_100016, estExt_Genewise1.C_10420, estExt_Genewise1.C_130126, estExt_Genewise1.C_190240, estExt_Genewise1.C_200206, estExt_Genewise1.C_20410, estExt_Genewise1.C_30111, estExt_Genewise1.C_80161, estExt_Genewise1.C_90251, estExt_Genewise1Plus.C_110295, estExt_Genewise1Plus.C_130311, estExt_Genewise1Plus.C_170021,
estExt_Genewise1Plus.C_190110, estExt_Genewise1Plus.C_20046, estExt_Genewise1Plus.C_20333, estExt_Genewise1Plus.C_20673, estExt_Genewise1Plus.C_220046, estExt_Genewise1Plus.C_40076, estExt_Genewise1Plus.C_40527, estExt_Genewise1Plus.C_50034, estExt_Genewise1Plus.C_50218, estExt_Genewise1Plus.C_50409, estExt_Genewise1Plus.C_70431, e_gw1.1.256.1, e_gw1.10.308.1, e_gw1.11.137.1, e_gw1.11.205.1, e_gw1.11.242.1, e_gw1.12.139.1, e_gw1.12.206.1, e_gw1.13.176.1, e_gw1.14.378.1, e_gw1.15.149.1, e_gw1.17.162.1, e_gw1.17.84.1, e_gw1.19.108.1, e_gw1.19.227.1,
e_gw1.2.116.1, e_gw1.2.210.1, e_gw1.2.531.1, e_gw1.20.204.1, e_gw1.20.91.1, e_gw1.21.129.1, e_gw1.21.95.1, e_gw1.22.158.1, e_gw1.3.645.1, e_gw1.3.76.1, e_gw1.36.16.1, e_gw1.36.9.1, e_gw1.4.176.1, e_gw1.4.221.1, e_gw1.4.444.1, e_gw1.4.489.1, e_gw1.4.782.1, e_gw1.5.178.1, e_gw1.5.466.1, e_gw1.7.235.1, e_gw1.8.433.1, e_gw1.9.125.1, e_gw1.9.200.1, e_gw1.9.426.1, fgenesh1_kg.11_#_1_#_0_0_CBOZ3110.b1_CBOZ_CBPA,
fgenesh1_kg.14_#_9_#_353_2_CBOZ_CBPA, fgenesh1_kg.16_#_44_#_3314_1_CBOZ_CBPA, fgenesh1_kg.1_#_19_#_4263_0_CBOZ7579.g1_CBOZ_CBPA, fgenesh1_kg.23_#_18_#_2126_1_CBOZ_CBPA, fgenesh1_kg.27_#_13_#_910_1_CBOZ_CBPA, fgenesh1_kg.3_#_1_#_1073_1_CBOZ_CBPA, fgenesh1_kg.5_#_116_#_2472_1_CBOZ_CBPA, fgenesh1_kg.8_#_83_#_2916_1_CBOZ_CBPA, fgenesh1_kg.8_#_97_#_4678_0_CBOZ4177.g1_CBOZ_CBPA, fgenesh1_pg.11_#_210, fgenesh1_pg.11_#_82, fgenesh1_pg.12_#_192, fgenesh1_pg.13_#_196, fgenesh1_pg.13_#_43, fgenesh1_pg.15_#_81, fgenesh1_pg.17_#_34, fgenesh1_pg.18_#_103, fgenesh1_pg.18_#_130, fgenesh1_pg.18_#_192, fgenesh1_pg.18_#_216, fgenesh1_pg.18_#_45, fgenesh1_pg.1_#_112, fgenesh1_pg.1_#_130, fgenesh1_pg.1_#_95, fgenesh1_pg.22_#_116,
fgenesh1_pg.22_#_45, fgenesh1_pg.2_#_445, fgenesh1_pg.3_#_186, fgenesh1_pg.4_#_202, fgenesh1_pg.6_#_134, fgenesh1_pg.7_#_343, fgenesh1_pg.7_#_7, fgenesh1_pg.7_#_8, fgenesh1_pg.8_#_201, fgenesh1_pg.9_#_147, fgenesh1_pg.9_#_233, fgenesh1_pm.12_#_119, fgenesh1_pm.15_#_47, fgenesh1_pm.1_#_213, fgenesh1_pm.2_#_331, fgenesh1_pm.4_#_261, fgenesh1_pm.4_#_71, fgenesh1_pm.5_#_77, fgenesh1_pm.6_#_33, fgenesh1_pm.9_#_24, Genemark1.1104_g, Genemark1.118_g, Genemark1.1304_g, Genemark1.130_g, Genemark1.1338_g,
Genemark1.1359_g, Genemark1.1372_g, Genemark1.1604_g, Genemark1.1948_g, Genemark1.2790_g, Genemark1.2806_g, Genemark1.3088_g, Genemark1.3099_g, Genemark1.3114_g, Genemark1.3171_g, Genemark1.3305_g, Genemark1.3343_g, Genemark1.3579_g, Genemark1.3843_g, Genemark1.4059_g, Genemark1.4169_g, Genemark1.4385_g, Genemark1.4757_g, Genemark1.4844_g, Genemark1.488_g, Genemark1.5115_g, Genemark1.5604_g, Genemark1.5893_g, Genemark1.5975_g, Genemark1.6069_g,
Genemark1.6384_g, Genemark1.6457_g, Genemark1.6561_g, Genemark1.6696_g, Genemark1.6745_g, Genemark1.7108_g, Genemark1.7228_g, Genemark1.7254_g, Genemark1.7263_g, Genemark1.7323_g, Genemark1.7335_g, Genemark1.7403_g, Genemark1.8146_g, Genemark1.8237_g, Genemark1.8355_g, Genemark1.836_g, Genemark1.8465_g, Genemark1.8611_g, Genemark1.8656_g, Genemark1.8787_g, Genemark1.8898_g, Genemark1.914_g, Genemark1.970_g, gw1.14.157.1, gw1.2.101.1,
gw1.9.407.1
